Mureine biosynthesis in Candidatus Arthromitus SFB-mouse-Japan

Genome GCF_000270205.1 (Clostridia); 11 of 11 orthologous groups present.

- MurA, UDP-N-acetylglucosamine enolpyruvyl transferase (COG0766; EC 2.5.1.7): SFBM_RS06570 (WP_005805355.1, 417 aa), SFBM_RS07675 (WP_014018080.1, 428 aa)
- MurB, UDP-N-acetylmuramate dehydrogenase (COG0812; 1.3.1.98): SFBM_RS00455 (WP_014017794.1, 306 aa)
- MurC, UDP-N-acetylmuramate-alanine ligase (COG0773; EC 6.3.2.8): SFBM_RS07490 (WP_005805067.1, 461 aa)
- MurD, UDP-N-acetylmuramoylalanine-D-glutamate ligase (COG0771; EC 6.3.2.9): SFBM_RS07330 (WP_014018071.1, 463 aa)
- MurE, UDP-N-acetylmuramyl tripeptide synthase (COG0769; EC 6.3.2.13): SFBM_RS04680 (WP_005806036.1, 486 aa), SFBM_RS06365 (WP_014018044.1, 446 aa), SFBM_RS06665 (WP_005805331.1, 866 aa)
- MurF, UDP-N-acetylmuramyl pentapeptide synthase (COG0770; EC 6.3.2.10): SFBM_RS04675 (WP_005806038.1, 454 aa)
- Rfe, UDP-N-acetylmuramyl pentapeptide phosphotransferase/UDP-N-acetylglucosamine-1-phosphate transferase (COG0472; EC 2.7.8.13): SFBM_RS04670 (WP_005806040.1, 323 aa), SFBM_RS06580 (WP_005805352.1, 341 aa)
- MurG, UDP-N-acetylglucosamine:LPS N-acetylglucosamine transferase (COG0707; EC 2.4.1.227): SFBM_RS02700 (WP_005806734.1, 355 aa), SFBM_RS06630 (WP_005805340.1, 373 aa)
- MurI, Glutamate racemase (COG0796; EC 5.1.1.3): SFBM_RS07585 (WP_005805054.1, 263 aa)
- DdlA, D-alanine-D-alanine ligase (COG1181; EC 6.3.2.4): SFBM_RS06665 (WP_005805331.1, 866 aa), SFBM_RS06725 (WP_005805314.1, 300 aa)
- Alr, Alanine racemase (COG0787; EC 5.1.1.1): SFBM_RS00390 (WP_005807622.1, 382 aa), SFBM_RS01170 (WP_005807323.1, 353 aa)
